Sulfur metabolism - Parasedimentitalea psychrophila
KEGG pathway ppso00920
Organism: Parasedimentitalea psychrophila (Prokaryotes > Bacteria > Alphaproteobacteria > Parasedimentitalea)
The steps and any description are KEGG's general ones. This genome's genes are matched to them by orthology.
Class: Metabolism > Energy metabolism

[Dimethylsulfoniopropionate (DMSP) degradation, demethylation pathway, DMSP => methanethiol (module M00990, complete in this genome)]
1. S,S-Dimethyl-beta-propiothetin => 3-(Methylthio)propanoate. S,S-Dimethyl-beta-propiothetin + Tetrahydrofolate <=> 3-(Methylthio)propanoate + 5-Methyltetrahydrofolate (R10333, EC 2.1.1.269). Catalysed by dimethylsulfoniopropionate demethylase: QPJ95_16420.
2. 3-(Methylthio)propanoate => 3-(Methylthio)propanoyl-CoA. ATP + 3-(Methylthio)propanoate + CoA <=> AMP + Diphosphate + 3-(Methylthio)propanoyl-CoA (R10820, EC 6.2.1.44). Catalysed by 3-(methylthio)propionyl---CoA ligase: QPJ95_23150.
3. 3-(Methylthio)propanoyl-CoA => 3-(Methylthio)acryloyl-CoA. 3-(Methylthio)propanoyl-CoA + Acceptor <=> 3-(Methylthio)acryloyl-CoA + Reduced acceptor (R11130, EC 1.3.99.41). Catalysed by 3-(methylsulfanyl)propanoyl-CoA dehydrogenase: QPJ95_23100, QPJ95_04980, QPJ95_17070.
4. 3-(Methylthio)acryloyl-CoA => Methanethiol + Acetaldehyde. 3-(Methylthio)acryloyl-CoA + 2 H2O <=> Acetaldehyde + Methanethiol + CoA + CO2 (R10936, EC 4.2.1.155). Catalysed by (methylthio)acryloyl-CoA hydratase: QPJ95_17065.

[Cysteine biosynthesis, serine => cysteine (module M00021, complete in this genome)]
1. L-Serine => O-Acetyl-L-serine. L-Serine + Acetyl-CoA <=> O-Acetyl-L-serine + CoA (R00586, EC 2.3.1.30). Catalysed by serine O-acetyltransferase: QPJ95_22095, cysE (QPJ95_16745).
2. O-Acetyl-L-serine + Hydrogen sulfide => L-Cysteine. O-Acetyl-L-serine + Hydrogen sulfide <=> L-Cysteine + Acetate (R00897, EC 2.5.1.47). Catalysed by cysteine synthase: QPJ95_16450, QPJ95_16750.

[Further reactions]
Sulfate <=> Adenylyl sulfate. ATP + Sulfate <=> Diphosphate + Adenylyl sulfate (R00529, EC 2.7.7.4). Catalysed by sulfate adenylyltransferase: QPJ95_12200.
3'-Phosphoadenylyl sulfate => Sulfite. Thioredoxin + 3'-Phosphoadenylyl sulfate <=> Thioredoxin disulfide + Sulfite + Adenosine 3',5'-bisphosphate (R02021, EC 1.8.4.8). Catalysed by phosphoadenosine phosphosulfate reductase: QPJ95_15635.
Sulfite <=> Hydrogen sulfide. Hydrogen sulfide + 3 NADP+ + 3 H2O <=> Sulfite + 3 NADPH + 3 H+ (R00858, EC 1.8.1.2). Catalysed by sulfite reductase (NADPH) hemoprotein beta-component: QPJ95_15640.
Thiosulfate => Sulfate. Thiosulfate + 5 H2O + 8 Ferricytochrome c <=> 2 Sulfate + 8 Ferrocytochrome c + 10 H+ (R10151). Catalysed by L-cysteine S-thiosulfotransferase: soxA (QPJ95_19740); L-cysteine S-thiosulfotransferase: soxX (QPJ95_19755); S-sulfosulfanyl-L-cysteine sulfohydrolase: soxB (QPJ95_19735); sulfane dehydrogenase subunit SoxC: soxC (QPJ95_19730); sulfur-oxidizing protein SoxY: soxY (QPJ95_19750); sulfur-oxidizing protein SoxZ: soxZ (QPJ95_19745); S-disulfanyl-L-cysteine oxidoreductase SoxD: QPJ95_19725.
3'-Phosphoadenylyl sulfate => Adenylyl sulfate. 3'-Phosphoadenylyl sulfate + H2O <=> Adenylyl sulfate + Orthophosphate (R00508, EC 3.1.3.7). Catalysed by 3'(2'), 5'-bisphosphate nucleotidase: cysQ (QPJ95_08165).
O-Succinyl-L-homoserine + Hydrogen sulfide => Succinate + L-Homocysteine. O-Succinyl-L-homoserine + Hydrogen sulfide <=> L-Homocysteine + Succinate (R01288, EC 2.5.1.48, 2.5.1.-). Catalysed by cystathionine gamma-synthase: QPJ95_19565; O-succinylhomoserine sulfhydrylase: metZ (QPJ95_13450).
Sulfite => Sulfate. Sulfite + Quinone + H2O <=> Sulfate + Hydroquinone (R11487, EC 1.8.5.6). Catalysed by sulfite dehydrogenase (quinone) subunit SoeA: QPJ95_09600; sulfite dehydrogenase (quinone) subunit SoeB: QPJ95_09595; sulfite dehydrogenase (quinone) subunit SoeC: QPJ95_09590.
Thiosulfate => Sulfite. Thiosulfate + Cyanide ion <=> Sulfite + Thiocyanate (R01931, EC 2.8.1.1). Catalysed by thiosulfate/3-mercaptopyruvate sulfurtransferase: sseA (QPJ95_09395).
L-Homoserine => O-Succinyl-L-homoserine. Succinyl-CoA + L-Homoserine <=> CoA + O-Succinyl-L-homoserine (R01777, EC 2.3.1.46). Catalysed by homoserine O-succinyltransferase/O-acetyltransferase: metA (QPJ95_20745).

[Modules complete in this genome]
Cysteine biosynthesis, serine => cysteine (M00021)
Sulfur oxidation, SOX system, thiosulfate => sulfate (M00595)
Dimethylsulfoniopropionate (DMSP) degradation, demethylation pathway, DMSP => methanethiol (M00990)
